folate polyglutamylation II

Organism: Physcomitrella patens
Source: MossCyc enzyme list, placed on PMN pathways by enzyme name (computationally predicted pathway/genome database)

Steps:
1. a tetrahydrofolate + n-1 H2O => 5,6,7,8-tetrahydrofolate + n-1 L-glutamate (EC 3.4.19.9; RXN-3741)
   enzyme: Folatepolyglutamate(n), encoded by Pp3c9_2280, Pp3c26_1140, Pp3c17_12060, Pp3c17_4440
   follows step 2
2. a folylpolyglutamate(n) + L-glutamate + ATP => a folylpolyglutamate(n) + phosphate + ADP (EC 6.3.2.17; RXN-3742)
   enzyme: Tetrahydrofolate synthase, encoded by Pp3c23_670, Pp3c24_9100

Genes (6): Pp3c9_2280, Pp3c26_1140, Pp3c17_12060, Pp3c17_4440, Pp3c23_670, Pp3c24_9100

Identifier: PWY-2161B-PMN
Pathway class: Folate Biosynthesis
Linked pathways: tetrahydrofolate biosynthesis II

Summary (from the reference record of this pathway):
General background: Folates represent key compounds involved in one-carbon metabolism including the biosynthesis of methionine, purines, thymidylate and panthotenate [PMID 11337394]. In general, tetrahydrofolates have a γ-linked polyglutamyl tail with up to seven residues linked to the first glutamate which are subject to ongoing synthesis and turnover [PMID 11960743]. The polyglutamyl tail has been discussed as critical pre-condition for enzyme activity; whereas in contrast to that most carriers prefer monoglutamates [PMID 11310973] About the pathway: There are two enzymes involved in this pathway, the folylpolyglutamate synthase that catalyzes the conversion of folates to polyglutamates and the γ-glutamyl hydrolase (also referred to as pteroyl-γ-glutamyl hydrolase that catalyzes the opposite reaction. Both folypolylglutamate synthase and γ-glutamyl hydrolase exist in Arabidopsis as small gene families. Three cDNA's encoded for folylpolyglutamate synthetase activity (FPGS) but did not exhibit any dihydrofolate synthetase activity (DHFS). The FPGS in generating the polyglutamylated isoforms prevent the transport of unconjugated tetrahydrofolates and process their cell-compartment-dependent biosynthesis [PMID 11752472]. The γ-glutamyl hydrolase has been shown to exist in Arabidopsis in a small family of genes that are tandemly arranged on chromosome 1. Two out of those three genes encoding for the hydrolase have been recombinant expressed and partially characterized in E. coli. They differ in terms of their cleavage pattern indicating that they may complement each other in hydrolyzing the polyglutamyl tail in vivo [PMID 15961386]. It is also interesting to notice the finding that folate deglutamylation may occur extracellularly in plants although the physiological meaning remains to be determined [PMID 8912628].
